XMP biosynthesis via de novo pathway in Blastochloris viridis

Class: Purine metabolism. Proteins placed by automatic annotation (unreviewed entries).

Sub-pathway: XMP from IMP
Step 1 of 1: IMP dehydrogenase (EC 1.1.1.205). Genes: guaB (BVIRIDIS_29870, A0A0H5BP36)
  IMP + NAD(+) + H2O = XMP + NADH + H(+) [RHEA:11708]
